One subsystem of EMBL GEMs Mycobacterium colombiense CECT 3035, a genome-scale metabolic model of Mycobacterium colombiense CECT 3035: 4 reactions and 5 genes.
The model file names no subsystems; reactions are grouped by the subsystem or pathway that their identifiers have in BiGG, VMH, KEGG or MetaCyc, so a group may be only a fragment of its pathway.

1. Glycolate oxidase, EC 1.1.3.15
   Glycolate + O2 => Glyoxylate + Hydrogen peroxide  (cytosol)
   Genes: MCOL_RS06440 or MCOL_RS17170

2. Glyoxylate oxidase
   Glyoxylate + H2O + Nicotinamide adenine dinucleotide => 2 H+ + Nicotinamide adenine dinucleotide - reduced + Oxalate  (cytosol)
   Genes: exaC or MCOL_RS08650

3. Glyoxylate dehydrogenase, EC 1.2.3.5
   Glyoxylate + H2O + O2 => H+ + Hydrogen peroxide + Oxalate  (cytosol)
   Genes: fni

4. Serine-glyoxilate aminotransferase, EC 2.6.1.45
   Glyoxylate + L-Serine <=> Glycine + Hydroxypyruvate  (cytosol)

Subsystem: Glyoxylate and dicarboxylate metabolism